Organism: Actinomycetospora corticicola. Proteins placed by automatic annotation (unreviewed entries).

Member: thymidylate synthase (FAD) (EC 2.1.1.148). Genes: thyX (BJ983_002485, A0A7Y9J5P6)
  dUMP + (6R)-5,10-methylene-5,6,7,8-tetrahydrofolate + NADPH + H(+) = dTMP + (6S)-5,6,7,8-tetrahydrofolate + NADP(+) [RHEA:29043]

Pathway: dTTP biosynthesis (pyrimidine metabolism) in Actinomycetospora corticicola.
